glyoxylate cycle

Organism: Theobroma cacao
Source: CocoaCyc enzyme list, placed on PMN pathways by enzyme name (computationally predicted pathway/genome database)

Steps:
1. acetyl-CoA + H2O + oxaloacetate => citrate + coenzyme A + H+ (EC 2.3.3.3, 2.3.3.16, 2.3.3.1; CITSYN-RXN)
   enzyme: citrate synthase, encoded by Thecc.01G158700, Thecc.01G416600
   follows step 6
2. citrate <=> cis-aconitate + H2O (EC 4.2.1.3; ACONITATEDEHYDR-RXN)
   enzyme: aconitase, encoded by Thecc.07G035500, Thecc.07G035200, Thecc.07G035600, Thecc.07G038500, Thecc.01G011700, Thecc.02G314600
3. cis-aconitate + H2O <=> D-threo-isocitrate (EC 4.2.1.3; ACONITATEHYDR-RXN)
   enzyme: aconitase, encoded by Thecc.07G035500, Thecc.07G035200, Thecc.07G035600, Thecc.07G038500, Thecc.01G011700, Thecc.02G314600
4. D-threo-isocitrate => glyoxylate + succinate (EC 4.1.3.1; ISOCIT-CLEAV-RXN)
   enzyme: isocitrate lyase, encoded by Thecc.02G312600, Thecc.09G364600
5. acetyl-CoA + H2O + glyoxylate => H+ + (S)-malate + coenzyme A (EC 2.3.3.9; MALSYN-RXN)
   enzyme: malate synthase A, encoded by Thecc.03G124900
6. (S)-malate + NAD+ <=> oxaloacetate + NADH + H+ (EC 1.1.1.37; MALATE-DEH-RXN)
   enzyme: malate dehydrogenase, encoded by Thecc.10G088900, Thecc.06G174300, Thecc.10G002100, Thecc.07G104800, Thecc.01G080800, Thecc.03G089000, Thecc.09G101700, Thecc.01G365100, Thecc.01G386900, Thecc.04G255200, Thecc.06G099400, Thecc.09G047400, Thecc.02G035100

Genes (24): Thecc.01G158700, Thecc.01G416600, Thecc.07G035500, Thecc.07G035200, Thecc.07G035600, Thecc.07G038500, Thecc.01G011700, Thecc.02G314600, Thecc.02G312600, Thecc.09G364600, Thecc.03G124900, Thecc.10G088900, Thecc.06G174300, Thecc.10G002100, Thecc.07G104800, Thecc.01G080800, Thecc.03G089000, Thecc.09G101700, Thecc.01G365100, Thecc.01G386900, Thecc.04G255200, Thecc.06G099400, Thecc.09G047400, Thecc.02G035100

Identifier: GLYOXYLATE-BYPASS
Synonyms: glyoxylate bypass; glyoxylate shunt
Pathway class: Generation of Precursor Metabolites and Energy
Part of: superpathway of glyoxylate cycle and fatty acid degradation
Linked pathways: acetyl-CoA -> pyruvate decarboxylation to acetyl CoA; succinate -> Biosynthesis
Evidence in the reference record: experimental

Summary (from the reference record of this pathway):
General Information: The glyoxylate cycle is involved primarily in the conversion of lipids into carbohydrates, which occurs in germinating oil seeds (for an overview, see superpathway of glyoxylate cycle and fatty acid degradation). This pathway is essentially a modified version of the TCA cycle (see TCA cycle II (plants and fungi)) that bypasses those steps in the cycle that lead to a loss of CO2. This pathway uses a two-step bypass (compared to the TCA cycle), which converts D-isocitrate to form succinate and (S)-malate via the formation of glyoxylate. The two enzymes responsible for this bypass are isocitrate lyase (EC 4.1.3.1) and malate synthase (EC 2.3.3.9).
